MapMan bin: Protein translocation > chloroplast > inner envelope TIC translocation system > AAA-ATPase motor complex > FtsH12-FtsHi subcomplex > component FtsHi
Species: Oropetium thomaeum
Database: MapMan bin assignment (PLAZA 5.0)
Identifier: 23.1.3.4.1.2
Parent bin: Protein translocation > chloroplast > inner envelope TIC translocation system > AAA-ATPase motor complex > FtsH12-FtsHi subcomplex

Genes assigned to this bin (1):
- Ot_Chr6_g22725
